L-histidine biosynthesis in Streptomonospora alba

Class: Amino-acid biosynthesis. Proteins placed by automatic annotation (unreviewed entries).

Sub-pathway: L-histidine from 5-phospho-alpha-D-ribose 1-diphosphate
Step 1 of 9: ATP phosphoribosyltransferase (EC 2.4.2.17). Genes: hisG (LP52_20900, A0A0C2J713)
  1-(5-phospho-beta-D-ribosyl)-ATP + diphosphate = 5-phospho-alpha-D-ribose 1-diphosphate + ATP [RHEA:18473]
Step 2 of 9: phosphoribosyl-ATP diphosphatase (EC 3.6.1.31). Genes: hisE (LP52_20905, A0A0C2JJT2)
  1-(5-phospho-beta-D-ribosyl)-ATP + H2O = 1-(5-phospho-beta-D-ribosyl)-5'-AMP + diphosphate + H(+) [RHEA:22828]
Step 4 of 9: 1-(5-phosphoribosyl)-5-[(5-phosphoribosylamino)methylideneamino]imidazole-4-carboxamide isomerase (EC 5.3.1.16). Genes: hisA (LP52_11700, A0A0C2JPA9)
  1-(5-phospho-beta-D-ribosyl)-5-[(5-phospho-beta-D-ribosylamino)methylideneamino]imidazole-4-carboxamide = 5-[(5-phospho-1-deoxy-D-ribulos-1-ylimino)methylamino]-1-(5-phospho-beta-D-ribosyl)imidazole-4-carboxamide [RHEA:15469]
Step 5 of 9: imidazole glycerol-phosphate synthase (EC 4.3.2.10). Genes: hisF (LP52_11695, A0A0C2JAY3)
  5-[(5-phospho-1-deoxy-D-ribulos-1-ylimino)methylamino]-1-(5-phospho-beta-D-ribosyl)imidazole-4-carboxamide + L-glutamine = D-erythro-1-(imidazol-4-yl)glycerol 3-phosphate + 5-amino-1-(5-phospho-beta-D-ribosyl)imidazole-4-carboxamide + L-glutamate + H(+) [RHEA:24793]
Step 5 of 9: imidazole glycerol-phosphate synthase (EC 4.3.2.10); glutaminase (EC 3.5.1.2). Genes: hisH (LP52_11705, A0A0C2G5R8)
  5-[(5-phospho-1-deoxy-D-ribulos-1-ylimino)methylamino]-1-(5-phospho-beta-D-ribosyl)imidazole-4-carboxamide + L-glutamine = D-erythro-1-(imidazol-4-yl)glycerol 3-phosphate + 5-amino-1-(5-phospho-beta-D-ribosyl)imidazole-4-carboxamide + L-glutamate + H(+) [RHEA:24793]
  L-glutamine + H2O = L-glutamate + NH4(+) [RHEA:15889]
Step 6 of 9: imidazoleglycerol-phosphate dehydratase (EC 4.2.1.19). Genes: hisB (LP52_11715, A0A0C2JIB9)
  D-erythro-1-(imidazol-4-yl)glycerol 3-phosphate = 3-(imidazol-4-yl)-2-oxopropyl phosphate + H2O [RHEA:11040]
Step 7 of 9: histidinol-phosphate transaminase (EC 2.6.1.9). Genes: hisC (LP52_11720, A0A0C2JII4)
  L-histidinol phosphate + 2-oxoglutarate = 3-(imidazol-4-yl)-2-oxopropyl phosphate + L-glutamate [RHEA:23744]
Step 8 of 9: histidinol-phosphatase (EC 3.1.3.15). Genes: LP52_04430 (A0A0C2JSQ6)
  L-histidinol phosphate + H2O = L-histidinol + phosphate [RHEA:14465]
Step 9 of 9: histidinol dehydrogenase (EC 1.1.1.23). Genes: hisD (LP52_11725, A0A0C2JB30)
  L-histidinol + 2 NAD(+) + H2O = L-histidine + 2 NADH + 3 H(+) [RHEA:20641]
